Organism: Rattus rattus
Source: Rat Genome Database Pathway Ontology annotations
Evidence codes: ISO sequence orthology

Genes annotated directly: ISO from SMPDB (21):
- Dhcr24 (24-dehydrocholesterol reductase)
- Ebp (EBP cholestenol delta-isomerase)
- Fdft1 (farnesyl-diphosphate farnesyltransferase 1)
- Fdps (farnesyl diphosphate synthase)
- Ggps1 (geranylgeranyl diphosphate synthase 1)
- Hmgcr (3-hydroxy-3-methylglutaryl-CoA reductase)
- Hmgcs1 (3-hydroxy-3-methylglutaryl-CoA synthase 1)
- Hsd17b7 (hydroxysteroid 17-beta dehydrogenase 7)
- Idi1 (isopentenyl-diphosphate delta isomerase 1)
- Lipa (lipase A, lysosomal acid type)
- LOC116904123 (lanosterol 14-alpha demethylase)
- Lss (lanosterol synthase)
- Msmo1 (methylsterol monooxygenase 1)
- Mvd (mevalonate diphosphate decarboxylase)
- Mvk (mevalonate kinase)
- Nsdhl (NAD(P) dependent 3-beta-hydroxysteroid dehydrogenase NSDHL)
- Pmvk (phosphomevalonate kinase)
- Sc5d (sterol-C5-desaturase)
- Soat1 (sterol O-acyltransferase 1)
- Sqle (squalene epoxidase)
- Tm7sf2 (transmembrane 7 superfamily member 2)

Pathway: alendronate pharmacodynamics pathway
The pathway of alendronate-target interaction and of the biochemical or physiological responses to drug. Alendronate is a nitrogenous bisphosphonate drug used to treat bone diseases. Genetic variations can cause differences in the response of the organism to the drug.
Identifier: PW:0002174
Parent terms: is a nitrogenous bisphosphonate pharmacodynamics pathway; is a alendronate drug pathway
